Pathway: Exopolysaccharide biosynthesis - Rathayibacter toxicus WAC3373
KEGG pathway rtc00543
Organism: Rathayibacter toxicus WAC3373 (Prokaryotes > Bacteria > Actinomycetota > Rathayibacter)
Derived from the reference map by orthology, which does not show that the pathway is active here.
Class: Metabolism > Glycan biosynthesis and metabolism

Extracellular polysaccharides or exopolysaccharides (EPS) are diverse macromolecules synthesized by microorganisms and secreted into the surrounding environment. Major parts of biofilms for bacterial communities are formed by exopolysaccharides, such as colonic acid, alginate, Psl polysaccharide, poly-N-acetyl-glucosamine and vibrio polysaccharide. Other examples of EPSs include amylovoran and stewartan in plant-pathogenic bacteria, as well as industrially used xanthan.

Genes
APU90_09155: UDP-N-acetylmuramyl pentapeptide phosphotransferase [K02851; EC 2.7.8.33, 2.7.8.35]
